Organism: Erigeron canadensis
Source: MapMan bin assignment (PLAZA 5.0)

Genes assigned to this bin (2):
- ECA232G0033
- ECA240G1907

MapMan bin: Vesicle trafficking > endocytic trafficking > ESCRT-mediated sorting > ESCRT-I complex > component VPS28
Identifier: 22.4.1.1.2
Parent bin: Vesicle trafficking > endocytic trafficking > ESCRT-mediated sorting > ESCRT-I complex
